IMP biosynthesis via de novo pathway in Pectinatus cerevisiiphilus

Class: Purine metabolism. Proteins placed by automatic annotation (unreviewed entries).

Sub-pathway: N(1)-(5-phospho-D-ribosyl)glycinamide from 5-phospho-alpha-D-ribose 1-diphosphate
Step 1 of 2: amidophosphoribosyltransferase (EC 2.4.2.14). Genes: purF (EDC37_106154, A0A4R3K9T6)
  5-phospho-beta-D-ribosylamine + L-glutamate + diphosphate = 5-phospho-alpha-D-ribose 1-diphosphate + L-glutamine + H2O [RHEA:14905]
Step 2 of 2: phosphoribosylamine--glycine ligase (EC 6.3.4.13). Genes: purD (EDC37_106149, A0A4V2US20)
  5-phospho-beta-D-ribosylamine + glycine + ATP = N(1)-(5-phospho-beta-D-ribosyl)glycinamide + ADP + phosphate + H(+) [RHEA:17453]

Sub-pathway: N(2)-formyl-N(1)-(5-phospho-D-ribosyl)glycinamide from N(1)-(5-phospho-D-ribosyl)glycinamide (10-formyl THF route)
Step 1 of 1: phosphoribosylglycinamide formyltransferase 1 (EC 2.1.2.2). Genes: purN (EDC37_106152, A0A4R3K9Y7)
  N(1)-(5-phospho-beta-D-ribosyl)glycinamide + (6R)-10-formyltetrahydrofolate = N(2)-formyl-N(1)-(5-phospho-beta-D-ribosyl)glycinamide + (6S)-5,6,7,8-tetrahydrofolate + H(+) [RHEA:15053]

Sub-pathway: 5-amino-1-(5-phospho-D-ribosyl)imidazole from N(2)-formyl-N(1)-(5-phospho-D-ribosyl)glycinamide
Step 2 of 2: phosphoribosylformylglycinamidine cyclo-ligase (EC 6.3.3.1). Genes: purM (EDC37_106153, A0A4R3K9L9)
  2-formamido-N(1)-(5-O-phospho-beta-D-ribosyl)acetamidine + ATP = 5-amino-1-(5-phospho-beta-D-ribosyl)imidazole + ADP + phosphate + H(+) [RHEA:23032]

Sub-pathway: 5-amino-1-(5-phospho-D-ribosyl)imidazole-4-carboxylate from 5-amino-1-(5-phospho-D-ribosyl)imidazole (N5-CAIR route)
Step 2 of 2: 5-(carboxyamino)imidazole ribonucleotide mutase (EC 5.4.99.18). Genes: purE (EDC37_106156, A0A4R3KA03)
  5-carboxyamino-1-(5-phospho-D-ribosyl)imidazole + H(+) = 5-amino-1-(5-phospho-D-ribosyl)imidazole-4-carboxylate [RHEA:13193]

Sub-pathway: 5-amino-1-(5-phospho-D-ribosyl)imidazole-4-carboxamide from 5-amino-1-(5-phospho-D-ribosyl)imidazole-4-carboxylate
Step 1 of 2: phosphoribosylaminoimidazolesuccinocarboxamide synthase (EC 6.3.2.6). Genes: purC (EDC37_106155, A0A4R3K9V4)
  5-amino-1-(5-phospho-D-ribosyl)imidazole-4-carboxylate + L-aspartate + ATP = (2S)-2-[5-amino-1-(5-phospho-beta-D-ribosyl)imidazole-4-carboxamido]succinate + ADP + phosphate + 2 H(+) [RHEA:22628]
Step 2 of 2: adenylosuccinate lyase (EC 4.3.2.2). Genes: EDC37_11058 (A0A4R3K6U1)
  (2S)-2-[5-amino-1-(5-phospho-beta-D-ribosyl)imidazole-4-carboxamido]succinate = 5-amino-1-(5-phospho-beta-D-ribosyl)imidazole-4-carboxamide + fumarate [RHEA:23920]
  N(6)-(1,2-dicarboxyethyl)-AMP = fumarate + AMP [RHEA:16853]

Not placed at a step:
Other members. Genes: EDC37_102184 (A0A4R3KE61)
